Organism: Vigna radiata var. radiata. Proteins placed by automatic annotation (unreviewed entries).

Member: tRNA 4-demethylwyosine synthase (AdoMet-dependent) (EC 4.1.3.44). Genes: LOC106763782 (A0A1S3UBM4)
  N(1)-methylguanosine(37) in tRNA(Phe) + pyruvate + S-adenosyl-L-methionine = 4-demethylwyosine(37) in tRNA(Phe) + 5'-deoxyadenosine + L-methionine + CO2 + H2O [RHEA:36347]
Member: tRNA(Phe) 7-[(3-amino-3-carboxypropyl)-4-demethylwyosine(37)-N(4)]-methyltransferase (EC 2.1.1.282); tRNA(Phe) (4-demethylwyosine(37)-C(7)) aminocarboxypropyltransferase (EC 2.5.1.114). Genes: LOC106769298 (A0A1S3UW83)
  4-demethyl-7-[(3S)-3-amino-3-carboxypropyl]wyosine(37) in tRNA(Phe) + S-adenosyl-L-methionine = 7-[(3S)-3-amino-3-carboxypropyl]wyosine(37) in tRNA(Phe) + S-adenosyl-L-homocysteine + H(+) [RHEA:36635]
  4-demethylwyosine(37) in tRNA(Phe) + S-adenosyl-L-methionine = 4-demethyl-7-[(3S)-3-amino-3-carboxypropyl]wyosine(37) in tRNA(Phe) + S-methyl-5'-thioadenosine + H(+) [RHEA:36355]

Pathway: wybutosine-tRNA(Phe) biosynthesis (trna modification) in Vigna radiata var. radiata.
